Ergothioneine biosynthesis in Kitasatospora acidiphila

Class: Amino-acid biosynthesis. Proteins placed by automatic annotation (unreviewed entries).

Member: glutamate--cysteine ligase (EC 6.3.2.2). Genes: egtA (E6W39_08780, A0A540W038)
  L-cysteine + L-glutamate + ATP = gamma-L-glutamyl-L-cysteine + ADP + phosphate + H(+) [RHEA:13285]
Member: L-histidine N(alpha)-methyltransferase (EC 2.1.1.44). Genes: egtD (E6W39_08795, A0A540W012)
  L-histidine + 3 S-adenosyl-L-methionine = hercynine + 3 S-adenosyl-L-homocysteine + 3 H(+) [RHEA:38471]
Member: gamma-glutamyl hercynylcysteine S-oxide synthase (EC 1.14.99.50). Genes: egtB (E6W39_08785, A0A540W201)
  gamma-L-glutamyl-L-cysteine + hercynine + O2 = gamma-L-glutamyl-hercynylcysteine S-oxide + H2O [RHEA:42672]
Member: gamma-glutamyl hercynylcysteine S-oxide hydrolase (EC 3.5.1.118). Genes: egtC (E6W39_08790, A0A540W004)
  gamma-L-glutamyl-hercynylcysteine S-oxide + H2O = S-(hercyn-2-yl)-L-cysteine S-oxide + L-glutamate [RHEA:42684]
